MapMan bin: Cell cycle organisation > organelle division > mitochondrion and peroxisome division > division factor (PMD)
Species: Olea europaea
Database: MapMan bin assignment (PLAZA 5.0)
Identifier: 13.6.2.3
Parent bin: Cell cycle organisation > organelle division > mitochondrion and peroxisome division

Genes assigned to this bin (3):
- Oeu036701.1
- Oeu043747.1
- Oeu020927.1
